L-proline biosynthesis in Eubacterium coprostanoligenes

Class: Amino-acid biosynthesis. Proteins placed by automatic annotation (unreviewed entries).

Sub-pathway: L-glutamate 5-semialdehyde from L-glutamate
Step 1 of 2: glutamate 5-kinase (EC 2.7.2.11). Genes: proB (SAMN02745114_01438, A0A1T4MZS6)
  L-glutamate + ATP = L-glutamyl 5-phosphate + ADP [RHEA:14877]
Step 2 of 2: glutamate-5-semialdehyde dehydrogenase (EC 1.2.1.41). Genes: proA (SAMN02745114_01439, A0A1T4N0K7)
  L-glutamate 5-semialdehyde + phosphate + NADP(+) = L-glutamyl 5-phosphate + NADPH + H(+) [RHEA:19541]

Sub-pathway: L-proline from L-glutamate 5-semialdehyde
Step 1 of 1: pyrroline-5-carboxylate reductase (EC 1.5.1.2). Genes: proC (SAMN02745114_00895, A0A1T4LII8)
  L-proline + NAD(+) = (S)-1-pyrroline-5-carboxylate + NADH + 2 H(+) [RHEA:14105]
  L-proline + NADP(+) = (S)-1-pyrroline-5-carboxylate + NADPH + 2 H(+) [RHEA:14109]
